Path2Models BMID000000140358: Glucosinolate biosynthesis
Organism: Xanthomonas campestris pv. vesicatoria (strain 85-10)
4 reactions and 5 genes.
The model assigns no subsystems; reactions are grouped by the KEGG pathway of their KEGG reaction, so a group may be only a fragment of its pathway. Arrows are two-way because the pipeline did not curate directions.

1. L-methionine:2-oxo-acid aminotransferase (MNXR18258_i), EC 2.6.1.-, 2.6.1.88
   4-methylthio-2-oxobutanoate + an L-amino acid <-> a 2-oxocarboxylate + L-methionine zwitterion  (intracellular)
   Genes: MetaCyc_GJF8_2598_MONOMER

2. L-Valine:2-oxoglutarate aminotransferase (MNXR32586_i), EC 2.6.1.42, 2.6.1.6
   3-methyl-2-oxobutanoate + L-glutamate <-> L-valine zwitterion + 2-oxoglutarate  (intracellular)
   Genes: XCV0958 or XCV1403 or XCV3622 or MetaCyc_GJF8_973_MONOMER

3. L-Isoleucine:2-oxoglutarate aminotransferase (MNXR31743_i), EC 2.6.1.42, 2.6.1.67
   2-oxoglutarate + L-isoleucine zwitterion <-> (S)-3-methyl-2-oxovalerate + L-glutamate  (intracellular)
   Genes: XCV0958 or XCV1403 or MetaCyc_GJF8_973_MONOMER

4. L-Leucine:2-oxoglutarate aminotransferase (MNXR31792_i), EC 2.6.1.42, 2.6.1.6, 2.6.1.67
   4-methyl-2-oxopentanoate + L-glutamate <-> L-leucine zwitterion + 2-oxoglutarate  (intracellular)
   Genes: XCV0958 or XCV1403 or MetaCyc_GJF8_973_MONOMER